EMBL GEMs Defluviitalea phaphyphila Alg1: Transport, extracellular
Organism: Defluviitalea phaphyphila Alg1
25 reactions and 17 genes.
The model file names no subsystems; reactions are grouped by the subsystem or pathway that their identifiers have in BiGG, VMH, KEGG or MetaCyc, so a group may be only a fragment of its pathway.

- Acetaldehyde [extracellular space] ⇌ Acetaldehyde [cytosol]. Acetaldehyde reversible transport, spontaneous (no gene).
- 2-Oxoglutarate [extracellular space] + H+ [extracellular space] ⇌ 2-Oxoglutarate [cytosol] + H+ [cytosol]. 2 oxoglutarate reversible transport via symport, encoded by WP_058485252.1.
- L-Alanine [extracellular space] + Sodium [extracellular space] → L-Alanine [cytosol] + Sodium [cytosol]. Alanine-Sodium symporter, encoded by WP_058485067.1.
- D Arabinose [extracellular space] ⇌ D Arabinose [cytosol]. D arabinose reversible transport, no gene assigned.
- Butyrate (n-C4:0) [extracellular space] + H+ [extracellular space] ⇌ Butyrate (n-C4:0) [cytosol] + H+ [cytosol]. Butyrate transport via proton symport, reversible, no gene assigned.
- 1,5-Diaminopentane [cytosol] + H+ [extracellular space] + L-Lysine [extracellular space] → H+ [cytosol] + L-Lysine [cytosol] + 1,5-Diaminopentane [extracellular space]. Lysine/Cadaverine antiporter, no gene assigned.
- Choline [extracellular space] + H+ [extracellular space] ⇌ Choline [cytosol] + H+ [cytosol]. Choline transport via proton symport, encoded by WP_058484924.1.
- CO2 [extracellular space] ⇌ CO2 [cytosol]. CO2 transporter via diffusion, spontaneous (no gene).
- ATP [cytosol] + H2O [cytosol] + Deoxyribose [extracellular space] → ADP [cytosol] + H+ [cytosol] + Phosphate [cytosol] + Deoxyribose [cytosol]. Deoxyribose transport via ABC system, encoded by WP_058484933.1 and WP_058485845.1 and WP_058486411.1 and WP_084757884.1.
- Glycolate [extracellular space] + H+ [extracellular space] ⇌ Glycolate [cytosol] + H+ [cytosol]. Glycolate transport via proton symport, reversible, no gene assigned.
- Guanine [extracellular space] + H+ [extracellular space] → Guanine [cytosol] + H+ [cytosol]. Guanine reversible transport via proton symport, encoded by WP_058486098.1.
- H2O [extracellular space] ⇌ H2O [cytosol]. H2O transport via diffusion, spontaneous (no gene).
- Hydrogen sulfide [extracellular space] ⇌ Hydrogen sulfide [cytosol]. H2St, spontaneous (no gene).
- H+ [extracellular space] + Hypoxanthine [extracellular space] → H+ [cytosol] + Hypoxanthine [cytosol]. Hypoxanthine reversible transport via proton symport, encoded by WP_058486098.1.
- H+ [extracellular space] + L-Idonate [extracellular space] ⇌ H+ [cytosol] + L-Idonate [cytosol]. L-idonate transport via proton symport, reversible (EC 3.6.3), encoded by WP_058485008.1.
- H+ [extracellular space] + Potassium [extracellular space] → H+ [cytosol] + Potassium [cytosol]. Potassium reversible transport  via proton symport, encoded by WP_058484862.1 or WP_058484889.1 or WP_084758027.1 or (WP_058484862.1 and WP_058484863.1).
- Sodium [cytosol] + H+ [extracellular space] → H+ [cytosol] + Sodium [extracellular space]. Sodium proton antiporter  HNA is 11, encoded by WP_058486539.1.
- Ammonium [extracellular space] ⇌ Ammonium [cytosol]. Ammonia reversible transport, encoded by WP_058485615.1 (can also be spontaneous).
- Nitric oxide [extracellular space] ⇌ Nitric oxide [cytosol]. NO transport (diffusion), no gene assigned.
- O2 [extracellular space] ⇌ O2 [cytosol]. O2 transport  diffusion, spontaneous (no gene).
- 2 Sodium [extracellular space] + Sulfate [extracellular space] → 2 Sodium [cytosol] + Sulfate [cytosol]. SO4t4 2, encoded by WP_058486286.1.
- Spermidine [cytosol] + H+ [extracellular space] → H+ [cytosol] + Spermidine [extracellular space]. Spermidine transport out via proton antiport, no gene assigned.
- H+ [extracellular space] + Succinate [extracellular space] ⇌ H+ [cytosol] + Succinate [cytosol]. Succinate transport via proton symport, encoded by WP_058485252.1.
- Uracil [extracellular space] ⇌ Uracil [cytosol]. Uracil transport via facilated diffusion, encoded by WP_058485449.1.
- Urea [extracellular space] ⇌ Urea [cytosol]. Urea transport via facilitate diffusion, no gene assigned.